Pathway: Arginine biosynthesis - Wansuia hejianensis
KEGG pathway whj00220
Organism: Wansuia hejianensis (Prokaryotes > Bacteria > Clostridia > Wansuia)
Genes are placed on KEGG's reference pathway by orthology. The organism may not use every step.
Class: Metabolism > Amino acid metabolism

Ornithine biosynthesis, glutamate => ornithine (module M00028, complete in this genome)
1) L-Glutamate => N-Acetyl-L-glutamate. Acetyl-CoA + L-Glutamate <=> CoA + N-Acetyl-L-glutamate (R00259, EC 2.3.1.1). Catalysed by glutamate N-acetyltransferase / amino-acid N-acetyltransferase: argJ (H9Q79_08585).
2) N-Acetyl-L-glutamate => N-Acetyl-L-glutamate 5-phosphate. ATP + N-Acetyl-L-glutamate <=> ADP + N-Acetyl-L-glutamate 5-phosphate (R02649, EC 2.7.2.8). Catalysed by acetylglutamate kinase: argB (H9Q79_08580).
3) N-Acetyl-L-glutamate 5-phosphate => N-Acetyl-L-glutamate 5-semialdehyde. N-Acetyl-L-glutamate 5-semialdehyde + Orthophosphate + NADP+ <=> N-Acetyl-L-glutamate 5-phosphate + NADPH + H+ (R03443, EC 1.2.1.38). Catalysed by N-acetyl-gamma-glutamyl-phosphate reductase: H9Q79_08590.
4) N-Acetyl-L-glutamate 5-semialdehyde => N-Acetylornithine. N-Acetylornithine + 2-Oxoglutarate <=> N-Acetyl-L-glutamate 5-semialdehyde + L-Glutamate (R02283, EC 2.6.1.11). Catalysed by acetylornithine/N-succinyldiaminopimelate aminotransferase: H9Q79_08575.
5) N-Acetylornithine <=> L-Ornithine. N-Acetylornithine + L-Glutamate <=> L-Ornithine + N-Acetyl-L-glutamate (R02282, EC 2.3.1.35). Catalysed by glutamate N-acetyltransferase / amino-acid N-acetyltransferase: argJ.

Arginine biosynthesis, ornithine => arginine (module M00844, complete in this genome)
1) Carbamoyl phosphate + L-Ornithine => L-Citrulline. Carbamoyl phosphate + L-Ornithine <=> Orthophosphate + L-Citrulline (R01398, EC 2.1.3.3). Catalysed by ornithine carbamoyltransferase: argF (H9Q79_12250).
2) L-Citrulline + L-Aspartate => N-(L-Arginino)succinate. ATP + L-Citrulline + L-Aspartate <=> AMP + Diphosphate + N-(L-Arginino)succinate (R01954, EC 6.3.4.5). Catalysed by argininosuccinate synthase: H9Q79_08595.
3) N-(L-Arginino)succinate => L-Arginine + Fumarate. N-(L-Arginino)succinate <=> Fumarate + L-Arginine (R01086, EC 4.3.2.1). Catalysed by argininosuccinate lyase: argH (H9Q79_02545).

Ornithine-ammonia cycle (module M00978, partly present)
1) Ammonia => L-Glutamine. ATP + L-Glutamate + Ammonia <=> ADP + Orthophosphate + L-Glutamine (R00253, EC 6.3.1.2). Catalysed by glutamine synthetase: glnA (H9Q79_04300), H9Q79_08680, glnA (H9Q79_17160).
2) L-Glutamine => Carbamoyl phosphate. 2 ATP + L-Glutamine + HCO3- + H2O <=> 2 ADP + Orthophosphate + L-Glutamate + Carbamoyl phosphate (R00575, EC 6.3.5.5). Catalysed by carbamoyl-phosphate synthase large subunit: carB (H9Q79_06580), carB (H9Q79_07165); carbamoyl-phosphate synthase small subunit: H9Q79_06585.
3) Carbamoyl phosphate => L-Citrulline. Reaction R01398 (argF), as in step 1 of module M00844.
4) L-Citrulline => N-(L-Arginino)succinate. Reaction R01954 (H9Q79_08595), as in step 2 of module M00844.
5) N-(L-Arginino)succinate => L-Arginine. Reaction R01086 (argH), as in step 3 of module M00844.
6) L-Arginine => CO2 + Ammonia. Reaction R13308. No gene is listed for this step.

Further reactions
- L-Glutamate <=> Ammonia. L-Glutamate + NAD+ + H2O <=> 2-Oxoglutarate + Ammonia + NADH + H+ (R00243, EC 1.4.1.3). Catalysed by glutamate dehydrogenase (NAD(P)+): H9Q79_02715.
- Ammonia <=> Carbamoyl phosphate. ATP + Ammonia + HCO3- <=> ADP + Carbamoyl phosphate + H2O (R00150, EC 2.7.2.2). Catalysed by carbamate kinase: H9Q79_10840.
- L-Glutamate <=> Ammonia. L-Glutamate + NADP+ + H2O <=> 2-Oxoglutarate + Ammonia + NADPH + H+ (R00248, EC 1.4.1.3, 1.4.1.4). Catalysed by glutamate dehydrogenase (NAD(P)+): H9Q79_02715; glutamate dehydrogenase (NADP+): gdhA (H9Q79_14415).
- L-Glutamine => Ammonia. L-Glutamine + H2O <=> L-Glutamate + Ammonia (R00256, EC 6.3.5.5). Catalysed by carbamoyl-phosphate synthase large subunit: carB; carbamoyl-phosphate synthase small subunit: H9Q79_06585.
- 2-Oxoglutarate => L-Glutamate. L-Alanine + 2-Oxoglutarate <=> Pyruvate + L-Glutamate (R00258, EC 2.6.1.2). Catalysed by alanine-synthesizing transaminase: H9Q79_06430.
- 2-Oxoglutarate => L-Glutamate. L-Aspartate + 2-Oxoglutarate <=> Oxaloacetate + L-Glutamate (R00355, EC 2.6.1.1). Catalysed by aspartate aminotransferase: H9Q79_03375, H9Q79_12495; aspartate aminotransferase: H9Q79_15495.

Modules complete in this genome
- Ornithine biosynthesis, glutamate => ornithine (M00028)
- Arginine biosynthesis, ornithine => arginine (M00844)
